Starch metabolism in Acholeplasma laidlawii PG 8A
Subsystem of EMBL GEMs Acholeplasma laidlawii PG 8A, a genome-scale metabolic model of Acholeplasma laidlawii PG 8A. It holds 3 reactions and 2 genes.
The model file names no subsystems; reactions are grouped by the subsystem or pathway that their identifiers have in BiGG, VMH, KEGG or MetaCyc, so a group may be only a fragment of its pathway.

reaction | equation | compartment | EC | gene rule | PMID
Starch hydrolysis by alpha-1,4-amylase and alpha-1,6 pullulanase | 499 H2O + Starch n=1200 repeat units (300 repeat units amylose, 900 repeat units amylopectin, corresponds to potatoe starch) -> 100 D-Glucose + 100 Maltose + 300 Maltotriose | extracellular space | - | WP_012242614.1 and WP_081423647.1 | -
Amylose hydrolysis by alpha-1,4-amylase | 199 H2O + Amylose (n=300 repeat units, alpha-1,4-glc) -> 100 D-Glucose + 100 Maltose | extracellular space | - | WP_012242614.1 | -
Pullulane hydrolysis by alpha-1,6 pullulanase and ? | 399 H2O + Pullulan (n=1200 repeat units, alpha-1,4 and alph-1,6 bounds) -> 400 Maltotriose | extracellular space | - | WP_081423647.1 | -

Genes: WP_012242614.1, WP_081423647.1